Pantothenate and CoA biosynthesis - Marinomonas posidonica
KEGG pathway mpc00770
Organism: Marinomonas posidonica (Prokaryotes > Bacteria > other Gammaproteobacteria > Marinomonas)
Genes are placed on KEGG's reference pathway by orthology. The organism may not use every step.
Only part of this genome's gene assignments is listed here.
Class: Metabolism > Metabolism of cofactors and vitamins

## Reactions
- D-4'-Phosphopantothenate => (R)-4'-Phosphopantothenoyl-L-cysteine. CTP + D-4'-Phosphopantothenate + L-Cysteine <=> CMP + Diphosphate + (R)-4'-Phosphopantothenoyl-L-cysteine (R04231, EC 6.3.2.5). Catalysed by phosphopantothenoylcysteine decarboxylase / phosphopantothenate---cysteine ligase: Mar181_3035.
- (R)-4'-Phosphopantothenoyl-L-cysteine => Pantetheine 4'-phosphate. (R)-4'-Phosphopantothenoyl-L-cysteine <=> Pantetheine 4'-phosphate + CO2 (R03269, EC 4.1.1.36). Catalysed by phosphopantothenoylcysteine decarboxylase / phosphopantothenate---cysteine ligase: Mar181_3035.
- L-Aspartate => beta-Alanine. L-Aspartate <=> beta-Alanine + CO2 (R00489, EC 4.1.1.11). Catalysed by aspartate 1-decarboxylase: Mar181_2640.
- CoA + Apo-[acyl-carrier protein] => Acyl-carrier protein + Adenosine 3',5'-bisphosphate. CoA + Apo-[acyl-carrier protein] <=> Adenosine 3',5'-bisphosphate + Acyl-carrier protein (R01625, EC 2.7.8.-). Catalysed by 4'-phosphopantetheinyl transferase: Mar181_0544.
- (R)-2,3-Dihydroxy-3-methylbutanoate => 3-Methyl-2-oxobutanoic acid. (R)-2,3-Dihydroxy-3-methylbutanoate <=> 3-Methyl-2-oxobutanoic acid + H2O (R04441, EC 4.2.1.9). Catalysed by dihydroxy-acid dehydratase: Mar181_0631.

## Modules complete in this genome
- Valine/isoleucine biosynthesis, pyruvate => valine / 2-oxobutanoate => isoleucine (M00019)
- Pantothenate biosynthesis, valine/L-aspartate => pantothenate (M00119)
- Coenzyme A biosynthesis, pantothenate => CoA (M00120)
